# Amphetamine addiction - Lynx rufus (bobcat)
KEGG pathway lruf05031
Organism: Lynx rufus (bobcat) (Eukaryotes > Animals > Mammals > Carnivora)
The steps and any description are KEGG's general ones. This genome's genes are matched to them by orthology.
Class: Human Diseases > Substance dependence

Amphetamine is a psychostimulant drug that exerts persistent addictive effects. Most addictive drugs increase extracellular concentrations of dopamine (DA) in nucleus accumbens (NAc) and medial prefrontal cortex (mPFC), projection areas of mesocorticolimbic DA neurons and key components of the "brain reward circuit". Amphetamine achieves this elevation in extracellular levels of DA by promoting efflux from synaptic terminals. Acute administration of amphetamine induces phosphorylation of cAMP response element-binding protein (CREB) and expression of a number of immediate early genes (IEGs), such as c-fos. The IEGs is likely to initiate downstream molecular events, which may have important roles in the induction and maintenance of addictive states. Chronic exposure to amphetamine induces a unique transcription factor delta FosB, which plays an essential role in long-term adaptive changes in the brain.

## Interactions and regulation (reference wiring, genes placed by orthology)
* Dopamine activates DRD1.
* Amfetamine (INN) inhibits MAOB/MAOA.
* PRKCA/PRKCB/PRKCG activates SLC6A3.
* SLC6A3 binds STX1A.
* L-Glutamate activates GRIN1 group (GRIN1, GRIN2A, GRIN2B, GRIN2C, GRIN2D, GRIN3A, GRIN3B) and GRIA1 group (GRIA1, GRIA2, GRIA3, GRIA4).
* Calcium cation binds CALM2 group (CALM2, CALM3, CALM1, CALML6, CALML4, 124502502 [CALM], 124502628 [CALM]).
* CALM2 group activates CAMK2B group (CAMK2B, CAMK2D, CAMK2G, CAMK2A, CAMK4).
* CAMK2B group activates CREB1 group (CREB1, ATF2, ATF4, CREB3L3, CREB3L1, CREB3L4, CREB3, CREB3L2, CREB5, ATF6B).
* CREB1 group induces expression of PDYN, ARC and FOS.
* Amfetamine (INN) activates TH.
* Amfetamine (INN) activates CAMK2D group (CAMK2B, CAMK2D, CAMK2G, CAMK2A).
* CAMK2D group activates SLC6A3.
* DRD1 activates GNAS/124503255 [GNAS].
* GNAS/124503255 [GNAS] activates ADCY5.
* ADCY5 activates 3',5'-Cyclic AMP.
* 3',5'-Cyclic AMP activates PRKACB/PRKACA.
* PRKACB/PRKACA activates GRIA1 group, GRIN1 group and CACNA1C/CACNA1D by phosphorylation.
* PPP1R1B inhibits PPP1CC/PPP1CA/PPP1CB.
* PPP1CC/PPP1CA/PPP1CB inhibits CREB1 group by dephosphorylation.
* CALM2 group activates PPP3CA group (PPP3CA, PPP3CC, PPP3CB, PPP3R1, PPP3R2).
* CREB1 group induces expression of FOSB.
* FOSB binds JUN, SIRT1 and HDAC2/HDAC1.
* FOSB represses expression of FOS.
* SIRT1 represses expression of FOS.
* HDAC2/HDAC1 represses expression of FOS.

## Genes
* TH (124527888): tyrosine 3-monooxygenase [K00501; EC 1.14.16.2]
* DDC (124524463): aromatic-L-amino-acid decarboxylase isoform X1 [K01593; EC 4.1.1.28, 4.1.1.105]
* SLC18A1 (124520994): chromaffin granule amine transporter-like isoform X1 [K08155]
* SLC18A2 (124507164): synaptic vesicular amine transporter [K08155]
* MAOB (124509467): amine oxidase [flavin-containing] B [K00274; EC 1.4.3.4]
* MAOA (124509695): amine oxidase [flavin-containing] A [K00274; EC 1.4.3.4]
* SLC6A3 (124510500): sodium-dependent dopamine transporter [K05036]
* CACNA1C (124501399): voltage-dependent calcium channel L type alpha-1C [K04850]
* CACNA1D (124522821): voltage-dependent calcium channel L type alpha-1D [K04851]
* GRIN1 (124522398): glutamate receptor ionotropic, NMDA 1 [K05208]
* GRIN2A (124517962): glutamate receptor ionotropic, NMDA 2A [K05209]
* GRIN2B (124502547): glutamate receptor ionotropic, NMDA 2B [K05210]
* GRIN2C (124513155): glutamate receptor ionotropic, NMDA 2C [K05211]
* GRIN2D (124510950): glutamate receptor ionotropic, NMDA 2D [K05212]
* GRIN3A (124502492): glutamate receptor ionotropic, NMDA 3A [K05213]
* GRIN3B (124527681): glutamate receptor ionotropic, NMDA 3B [K05214]
* GRIA1 (124507151): glutamate receptor 1 isoform X1 [K05197]
* GRIA2 (124520524): glutamate receptor 2 isoform X1 [K05198]
* GRIA3 (124513900): glutamate receptor 3 [K05199]
* GRIA4 (124505206): glutamate receptor 4 isoform X1 [K05200]
* DRD1 (124506839): dopamine receptor D1 [K04144]
* PRKCA (124513500): protein kinase C alpha type isoform X1 [K02677; EC 2.7.11.13]
* PRKCB (124517730): protein kinase C beta type isoform X1 [K19662; EC 2.7.11.13]
* PRKCG (124527789): protein kinase C gamma type [K19663; EC 2.7.11.13]
* STX1A (124519367): syntaxin-1A [K04560]
* CAMK2B (124524655): calcium/calmodulin-dependent protein kinase type II subunit beta [K04515; EC 2.7.11.17]
* CAMK2D (124520612): calcium/calmodulin-dependent protein kinase type II subunit delta isoform X1 [K04515; EC 2.7.11.17]
* CAMK2G (124506916): calcium/calmodulin-dependent protein kinase type II subunit gamma isoform X1 [K04515; EC 2.7.11.17]
* CAMK2A (124521364): calcium/calmodulin-dependent protein kinase type II subunit alpha-like [K04515; EC 2.7.11.17]
* CALM2 (124503379): calmodulin-1 [K02183]
* CALM3 (124510996): calmodulin-1 [K02183]
* CALM1 (124512578): calmodulin-1 [K02183]
* CALML6 (124514424): LOW QUALITY PROTEIN: calmodulin-like protein 6 [K02183]
* CALML4 (124508455): LOW QUALITY PROTEIN: calmodulin-like protein 4 [K02183]
* 124502502: calmodulin-like protein 3 [K02183]
* 124502628: calmodulin-like [K02183]
* CAMK4 (124519754): calcium/calmodulin-dependent protein kinase type IV [K05869; EC 2.7.11.17]
* GNAS (124503012): guanine nucleotide-binding protein G(s) subunit alpha [K04632]
* 124503255: guanine nucleotide-binding protein G(s) subunit alpha [K04632]
* ADCY5 (124526579): adenylate cyclase 5 [K08045; EC 4.6.1.1]
* PRKACB (124514583): cAMP-dependent protein kinase catalytic subunit beta isoform X1 [K04345; EC 2.7.11.11]
* PRKACA (124524048): cAMP-dependent protein kinase catalytic subunit alpha isoform X1 [K04345; EC 2.7.11.11]
* PPP1R1B (124513137): protein phosphatase 1 regulatory subunit 1B [K15494]
* PPP1CC (124518235): serine\/threonine-protein phosphatase PP1-gamma catalytic subunit [K06269; EC 3.1.3.16]
* PPP1CA (124504709): serine\/threonine-protein phosphatase PP1-alpha catalytic subunit [K06269; EC 3.1.3.16]
* PPP1CB (124502925): serine\/threonine-protein phosphatase PP1-beta catalytic subunit [K06269; EC 3.1.3.16]
* CREB1 (124516566): cyclic AMP-responsive element-binding protein 1 [K05870]
* ATF2 (124514138): cyclic AMP-dependent transcription factor ATF-2 [K04450]
* ATF4 (124502100): cyclic AMP-dependent transcription factor ATF-4 [K04374]
* CREB3L3 (124524408): cyclic AMP-responsive element-binding protein 3 [K09048]
* CREB3L1 (124506275): cyclic AMP-responsive element-binding protein 3 [K09048]
* CREB3L4 (124521809): cyclic AMP-responsive element-binding protein 3 [K09048]
* CREB3 (124501745): cyclic AMP-responsive element-binding protein 3 [K09048]
* CREB3L2 (124523866): cyclic AMP-responsive element-binding protein 3 [K09048]
* CREB5 (124524308): cyclic AMP-responsive element-binding protein 5 [K09047]
* ATF6B (124528650): cyclic AMP-dependent transcription factor ATF-6 beta [K09049]
* PDYN (124503154): proenkephalin-B-like [K15840]
* ARC (124507494): LOW QUALITY PROTEIN: activity-regulated cytoskeleton-associated protein-like [K15867]
* FOS (124512631): proto-oncogene protein c-fos [K04379]
* PPP3CA (124519949): serine/threonine-protein phosphatase 2B catalytic subunit [K04348; EC 3.1.3.16]
* PPP3CC (124521006): serine/threonine-protein phosphatase 2B catalytic subunit [K04348; EC 3.1.3.16]
* PPP3CB (124506908): serine/threonine-protein phosphatase 2B catalytic subunit [K04348; EC 3.1.3.16]
* PPP3R1 (124504103): serine/threonine-protein phosphatase 2B regulatory subunit [K06268]
* PPP3R2 (124502506): serine/threonine-protein phosphatase 2B regulatory subunit [K06268]
* JUN (124516273): transcription factor AP-1 [K04448]
* FOSB (124511021): protein FosB [K09029]
* SIRT1 (124506847): NAD-dependent protein deacetylase sirtuin-1 isoform X1 [K11411; EC 2.3.1.286]
* HDAC2 (124528271): histone deacetylase 2 [K06067; EC 3.5.1.98]
* HDAC1 (124514885): histone deacetylase 1 isoform X1 [K06067; EC 3.5.1.98]

## Compounds on the reference map, across all species
L-Glutamate; Hydrogen peroxide; Calcium cation; L-Tyrosine; 3,4-Dihydroxy-L-phenylalanine; 3',5'-Cyclic AMP; 3,4-Dihydroxyphenylacetate; Sodium cation; Dopamine

## Related pathways
* Dopaminergic synapse
